Organism: Salvia bowleyana
Source: MapMan bin assignment (PLAZA 5.0)

Dynamin-like protein (2):
SalBow6G0447, SalBow6G0885

DRP3-recruiting factor (2):
SalBow6G2637, SalBow6G5015

Mitochondrial fission factor (1):
SalBow5G0881

Peroxisomal fission factor (5):
SalBow1G6640, SalBow3G3045, SalBow5G2899, SalBow5G5471, SalBow7G2606

PEX11-repression factor (1):
SalBow3G2302

MapMan bin: Cell cycle organisation > organelle division > mitochondrion and peroxisome division
Identifier: 13.6.2
Parent bin: Cell cycle organisation > organelle division
Child terms with annotated genes: Cell cycle organisation > organelle division > mitochondrion and peroxisome division > dynamin-like protein (DRP3) (2); Cell cycle organisation > organelle division > mitochondrion and peroxisome division > DRP3-recruiting factor (FIS1) (2); Cell cycle organisation > organelle division > mitochondrion and peroxisome division > mitochondrial fission factor (NETWORK/ELM1) (1); Cell cycle organisation > organelle division > mitochondrion and peroxisome division > peroxisomal fission factor (PEX11) (5); Cell cycle organisation > organelle division > mitochondrion and peroxisome division > PEX11-repression factor (FHA3) (1)
